Organism: Marinobacter panjinensis. Proteins placed by automatic annotation (unreviewed entries).

Sub-pathway: sn-glycerol 3-phosphate from glycerol
Step 1 of 1: glycerol kinase (EC 2.7.1.30). Genes: glpK (FDP08_17175, A0A4U6QTH1), glpK (FDP08_04495, A0A4U6R1M4)
  glycerol + ATP = sn-glycerol 3-phosphate + ADP + H(+) [RHEA:21644]

Pathway: glycerol degradation via glycerol kinase pathway (polyol metabolism) in Marinobacter panjinensis.
